Glutathione biosynthesis in Limimaricola cinnabarinus LL-001

Class: Sulfur metabolism. Proteins placed by automatic annotation (unreviewed entries).

Sub-pathway: glutathione from L-cysteine and L-glutamate
Step 2 of 2: glutathione synthase (EC 6.3.2.3). Genes: gshB (MBELCI_1666, U3AD66)
  gamma-L-glutamyl-L-cysteine + glycine + ATP = glutathione + ADP + phosphate + H(+) [RHEA:13557]
